A KEGG organism pathway
Organism: Panthera tigris altaica (Amur tiger) (Eukaryotes > Animals > Mammals > Carnivora)
Projected from a reference pathway through KEGG orthologs, so not all of it need apply to this organism.

## Interactions and regulation (reference wiring, genes placed by orthology)
Key: -> activation, -| inhibition, => induced expression, =| repressed expression, --- binding, -+- dissociation, ..> indirect effect, -/- lost interaction, ... state change.
CD80/CD86 -> CD28
FASLG -> FAS
CD40LG -> CD40

## Genes
102959211: H-2 class I histocompatibility antigen, Q10 alpha chain-like [K06751]
102970351: class I histocompatibility antigen, Gogo-B*0101 alpha chain-like [K06751]
102970631: DLA class I histocompatibility antigen, A9/A9 alpha chain-like [K06751]
102958279: class I histocompatibility antigen, Gogo-B*0101 alpha chain-like [K06751]
102965588: class I histocompatibility antigen, Gogo-B*0103 alpha chain-like [K06751]
102965871: DLA class I histocompatibility antigen, A9/A9 alpha chain-like [K06751]
102961195: HLA class I histocompatibility antigen, A-11 alpha chain-like [K06751]
CD80 (102965184): CD80 molecule [K05412]
CD86 (102954528): CD86 molecule [K05413]
CD28 (102954958): CD28 molecule [K06470]
IL12A (102971802): interleukin 12A [K05406]
IL12B (102959546): interleukin 12B [K05425]
FASLG (102953222): Fas ligand [K04389]
FAS (102958442): Fas cell surface death receptor [K04390]
PRF1 (102954346): perforin 1 [K07818]
102967670: mast cell protease 1A-like [K01353; EC 3.4.21.79]
GZMB (102957957): granzyme B [K01353; EC 3.4.21.79]
102958869: HLA class II histocompatibility antigen, DO beta chain-like [K06752]
102954326: HLA class II histocompatibility antigen, DP beta 1 chain-like [K06752]
102961248: DLA class II histocompatibility antigen, DR-1 beta chain [K06752]
102959725: DLA class II histocompatibility antigen, DR-1 beta chain-like [K06752]
102966781: DLA class II histocompatibility antigen, DR-1 beta chain-like [K06752]
102956510: HLA class II histocompatibility antigen, DM beta chain [K06752]
102956041: HLA class II histocompatibility antigen, DM alpha chain [K06752]
102960386: HLA class II histocompatibility antigen, DR alpha chain [K06752]
107178930: HLA class II histocompatibility antigen, DR alpha chain-like [K06752]
102954602: HLA class II histocompatibility antigen, DO alpha chain [K06752]
102966493: HLA class II histocompatibility antigen, DP alpha 1 chain [K06752]
IL2 (102957506): interleukin 2 [K05429]
CD40LG (102969350): CD40 ligand [K03161]
CD40 (102972342): CD40 molecule [K03160]
IFNG (102963756): interferon gamma [K04687]
TNF (102958919): tumor necrosis factor [K03156]
IL4 (102963113): interleukin 4 [K05430]
IL5 (102964358): interleukin 5 [K05428]
IL10 (102957558): interleukin 10 [K05443]

## Compounds on the reference map, across all species
Nitric oxide

Name of this pathway: Allograft rejection - Panthera tigris altaica (Amur tiger)
KEGG pathway ptg05330
Class: Human Diseases > Immune disease

Allograft rejection is the consequence of the recipient's alloimmune response to nonself antigens expressed by donor tissues. After transplantation of organ allografts, there are two pathways of antigen presentation. In the direct pathway, recipient T cells react to intact allogeneic MHC molecules expressed on the surface of donor cells. This pathway would activate host CD4 or CD8 T cells. In contrast, donor MHC molecules (and all other proteins) shed from the graft can be taken up by host APCs and presented to recipient T cells in the context of self-MHC molecules - the indirect pathway. Such presentation activates predominantly CD4 T cells. A direct cytotoxic T-cell attack on graft cells can be made only by T cells that recognize the graft MHC molecules directly. Nontheless, T cells with indirect allospecificity can contribute to graft rejection by activating macrophages, which cause tissue injury and fibrosis, and are also likely to be important in the development of an alloantibody response to graft.

## Related pathways
Apoptosis; Cell adhesion molecules; Complement and coagulation cascades; Antigen processing and presentation; T cell receptor signaling pathway; B cell receptor signaling pathway
